# Coenzyme metabolism > S-adenosyl methionine (SAM) cycle > S-adenosyl homocysteine hydrolase

Organism: Sequoiadendron giganteum
Source: MapMan bin assignment (PLAZA 5.0)

Genes assigned to this bin (4):
SEGI_02067, SEGI_12597, SEGI_27892, SEGI_34472

Identifier: 7.3.2
Parent bin: Coenzyme metabolism > S-adenosyl methionine (SAM) cycle
